# Clade-specific metabolism > Brassicaceae > glucosinolate biosynthesis > methylthioalkylmalate isomerase heterodimer

Organism: Secale cereale
Source: MapMan bin assignment (PLAZA 5.0)

Clade-specific metabolism > Brassicaceae > glucosinolate biosynthesis > methylthioalkylmalate isomerase heterodimer > large subunit (2):
- GWHGASIY007193
- GWHGASIY030786

Clade-specific metabolism > Brassicaceae > glucosinolate biosynthesis > methylthioalkylmalate isomerase heterodimer > small subunit (1):
- GWHGASIY032293

Identifier: 30.1.1.3
Parent bin: Clade-specific metabolism > Brassicaceae > glucosinolate biosynthesis
Child terms with annotated genes: Clade-specific metabolism > Brassicaceae > glucosinolate biosynthesis > methylthioalkylmalate isomerase heterodimer > large subunit (2); Clade-specific metabolism > Brassicaceae > glucosinolate biosynthesis > methylthioalkylmalate isomerase heterodimer > small subunit (1)
